Organism: Homo sapiens
Evidence: text mining, prediction, high-throughput screens or automatic expansion of pathway diagrams; not curated as such by hand

Text-mined or predicted regulation:
HIF1A (Hypoxia-inducible factor 1-alpha) regulates transcription of [this gene product] [HTRIdb, PAZAR, DoRothEA confidence D; PMID 19828020]
Transcription factors without a cited paper, each regulates transcription of [this gene product]: CEBPA, E2F1, FOXP1, GATA3, HNF4A [PAZAR, DoRothEA confidence D]; JUN, TFAP2A [RegNetwork, TRED, DoRothEA confidence D]; TAF1 [ENCODE-proximal]

Target: PEX3
Identifier: P56589
Protein name: Peroxisomal biogenesis factor 3